5-phospho-alpha-D-ribose 1-diphosphate biosynthesis in Deinococcus irradiatisoli

Class: Metabolic intermediate biosynthesis. Proteins placed by automatic annotation (unreviewed entries).

Member: phosphopentomutase (EC 5.4.2.7). Genes: deoB (DKM44_06650, A0A2Z3JCQ0)
  alpha-D-ribose 1-phosphate = D-ribose 5-phosphate [RHEA:18793]
  2-deoxy-alpha-D-ribose 1-phosphate = 2-deoxy-D-ribose 5-phosphate [RHEA:27658]
